Organism: Hordeum vulgare
Source: MapMan bin assignment (PLAZA 5.0)

Genes assigned to this bin (4):
Horvu_MOREX_3H01G333600, Horvu_MOREX_3H01G590100, Horvu_MOREX_2H01G218400, Horvu_MOREX_2H01G412300

MapMan bin: Protein modification > phosphorylation > CAMK protein kinase superfamily > SNF1-related SnRK1 kinase complex > regulatory subunit gamma
Identifier: 18.4.5.1.3
Parent bin: Protein modification > phosphorylation > CAMK protein kinase superfamily > SNF1-related SnRK1 kinase complex
